A KEGG organism pathway
Organism: Riemerella columbina (Prokaryotes > Bacteria > Bacteroidota > Riemerella)
Derived from the reference map by orthology, which does not show that the pathway is active here.

Reaction sequence 1
1) Phosphatidate => CDP-diacylglycerol. CTP + Phosphatidate <=> Diphosphate + CDP-diacylglycerol (R01799, EC 2.7.7.41). Catalysed by phosphatidate cytidylyltransferase: NYR17_01630.
2) CDP-diacylglycerol => Phosphatidylserine. CDP-diacylglycerol + L-Serine <=> CMP + Phosphatidylserine (R01800, EC 2.7.8.8). Catalysed by CDP-diacylglycerol---serine O-phosphatidyltransferase: NYR17_02205.
3) Phosphatidylserine => Phosphatidylethanolamine. Phosphatidylserine <=> Phosphatidylethanolamine + CO2 (R02055, EC 4.1.1.65). Catalysed by phosphatidylserine decarboxylase: NYR17_01635.

Further reactions
  sn-Glycero-3-phosphocholine => sn-Glycerol 3-phosphate + Choline. sn-Glycero-3-phosphocholine + H2O <=> Choline + sn-Glycerol 3-phosphate (R01030, EC 3.1.4.46). Catalysed by glycerophosphoryl diester phosphodiesterase: NYR17_08585.
  sn-Glycerol 3-phosphate <=> Glycerone phosphate. sn-Glycerol 3-phosphate + NAD+ <=> Glycerone phosphate + NADH + H+ (R00842, EC 1.1.1.94). Catalysed by glycerol-3-phosphate dehydrogenase (NAD(P)+): NYR17_06755.
  1-Acyl-sn-glycerol 3-phosphate => Phosphatidate. Phosphatidate + CoA <=> 1-Acyl-sn-glycerol 3-phosphate + Acyl-CoA (R02241, EC 2.3.1.51). Catalysed by 1-acyl-sn-glycerol-3-phosphate acyltransferase: NYR17_08165.
  sn-Glycerol 3-phosphate <=> Glycerone phosphate. sn-Glycerol 3-phosphate + NADP+ <=> Glycerone phosphate + NADPH + H+ (R00844, EC 1.1.1.94). Catalysed by glycerol-3-phosphate dehydrogenase (NAD(P)+): NYR17_06755.
  sn-Glycerol 3-phosphate <=> Glycerone phosphate. sn-Glycerol 3-phosphate + FAD <=> Glycerone phosphate + FADH2 (R00848, EC 1.1.5.3). Catalysed by glycerol-3-phosphate dehydrogenase: NYR17_08595.
  sn-Glycerol 3-phosphate => CDP-glycerol. CTP + sn-Glycerol 3-phosphate <=> Diphosphate + CDP-glycerol (R00856, EC 2.7.7.39). Catalysed by glycerol-3-phosphate cytidylyltransferase: NYR17_08365.
  sn-Glycero-3-phosphoethanolamine => Ethanolamine + sn-Glycerol 3-phosphate. sn-Glycero-3-phosphoethanolamine + H2O <=> Ethanolamine + sn-Glycerol 3-phosphate (R01470, EC 3.1.4.46). Catalysed by glycerophosphoryl diester phosphodiesterase: NYR17_08585.

Name of this pathway: Glycerophospholipid metabolism - Riemerella columbina
KEGG pathway rcl00564
Class: Metabolism > Lipid metabolism

Modules complete in this genome
  Phosphatidylethanolamine (PE) biosynthesis, PA => PS => PE (M00093)
